Carbohydrate metabolism > plastidial glycolysis > ATP-dependent phosphofructokinase
Lupinus albus, MapMan bin assignment (PLAZA 5.0)

Identifier: 3.12.1
Parent bin: Carbohydrate metabolism > plastidial glycolysis

Genes assigned to this bin (2):
- Lalb_Chr05g0216491
- Lalb_Chr16g0392161
